Protein modification > glycosylation > O-linked glycosylation > hydroxyproline O-linked glycosylation > hydroxyproline-O-galactosyltransferase (GALT)
Zea mays, MapMan bin assignment (MapMan store resource 537)

Identifier: 18.1.2.1.3
Parent bin: Protein modification > glycosylation > O-linked glycosylation > hydroxyproline O-linked glycosylation

Genes assigned to this bin (9):
- LOC103644199 (hydroxyproline O-galactosyltransferase GALT5)
- Zm00001d033748
- LOC100280586 (uncharacterized LOC100280586)
- LOC100281660 (uncharacterized LOC100281660)
- LOC100272858 (uncharacterized LOC100272858)
- LOC100191478 (Hydroxyproline O-galactosyltransferase GALT2)
- LOC103625798 (hydroxyproline O-galactosyltransferase GALT6)
- LOC103648223 (hydroxyproline O-galactosyltransferase GALT6)
- LOC100192098 (Hydroxyproline O-galactosyltransferase GALT4)
